Phosphatidylglycerol biosynthesis in Liquorilactobacillus cacaonum DSM 21116

Class: Phospholipid metabolism. Proteins placed by automatic annotation (unreviewed entries).

Sub-pathway: phosphatidylglycerol from CDP-diacylglycerol
Step 1 of 2: CDP-diacylglycerol--glycerol-3-phosphate 1-phosphatidyltransferase (EC 2.7.8.5). Genes: FC80_GL001260 (A0A0R2CGB4)
  a CDP-1,2-diacyl-sn-glycerol + sn-glycerol 3-phosphate = a 1,2-diacyl-sn-glycero-3-phospho-(1'-sn-glycero-3'-phosphate) + CMP + H(+) [RHEA:12593]
